Polypeptide chain elongation in Halarcobacter anaerophilus

Class: Protein biosynthesis. Proteins placed by automatic annotation (unreviewed entries).

Other members. Genes: efp (CRV06_12320, A0A4Q0XWC7)
